Pyridoxal 5'-phosphate biosynthesis in Nocardioides soli

Class: Cofactor biosynthesis. Proteins placed by automatic annotation (unreviewed entries).

Member: pyridoxal 5'-phosphate synthase (glutamine hydrolyzing) (EC 4.3.3.6). Genes: pdxS (FHU40_004190, A0A7W4VZH0)
  aldehydo-D-ribose 5-phosphate + D-glyceraldehyde 3-phosphate + L-glutamine = pyridoxal 5'-phosphate + L-glutamate + phosphate + 3 H2O + H(+) [RHEA:31507]
Member: pyridoxal 5'-phosphate synthase (glutamine hydrolyzing) (EC 4.3.3.6); glutaminase (EC 3.5.1.2). Genes: pdxT (FHU40_004191, A0A7W4VZV2)
  aldehydo-D-ribose 5-phosphate + D-glyceraldehyde 3-phosphate + L-glutamine = pyridoxal 5'-phosphate + L-glutamate + phosphate + 3 H2O + H(+) [RHEA:31507]
  L-glutamine + H2O = L-glutamate + NH4(+) [RHEA:15889]
